Organism: Homo sapiens

Predicted complexes listed under this subunit:
- LSM5, [this subunit] [hu.MAP]
- PRPF3, SNU13, TUT1, [this subunit] [hu.MAP2]
- SPTBN2, LSM1, LSM3, LSM2, LSM5, [this subunit] [hu.MAP]
- PRPF4, PRPF3, SNU13, SART3, TUT1, [this subunit] [hu.MAP2]
- LSM1, AKAP7, LSM6, PATL1, LSM10, TUT1, LSM5, [this subunit] [hu.MAP2]
- LSM1, LSM6, PATL1, LSM10, TUT1, AKAP7, LSM5, [this subunit] [hu.MAP2]
- LSM1, LSM6, PATL1, ZNF511, TMCO6, LSM7, LSM5, [this subunit] [hu.MAP3]
- PRMT5, LSM1, WBP4, COIL, LSM6, PATL1, ZNF511, TMCO6, WDR77, RIOK1, RBM42, LSM7, LSM2, LSM5, [this subunit] [hu.MAP3]
- CHMP2A, VPS4B, STAMBP, APEH, USP8, IST1, CHMP1B, CHMP4C, CHMP4B, CHMP1A, VTA1, CHMP5, VPS4A, CHMP3, [this subunit] [Compleat, NetworkBlast]

Subunit: LSM4